Organism: Streptomyces caeruleatus. Proteins placed by automatic annotation (unreviewed entries).

Sub-pathway: 2-hydroxy-3-oxobutyl phosphate from D-ribulose 5-phosphate
Step 1 of 1: 3,4-dihydroxy-2-butanone-4-phosphate synthase (EC 4.1.99.12); GTP cyclohydrolase II (EC 3.5.4.25). Genes: ribBA (AQJ67_30305, A0A117RLD9)
  D-ribulose 5-phosphate = (2S)-2-hydroxy-3-oxobutyl phosphate + formate + H(+) [RHEA:18457]
  GTP + 4 H2O = 2,5-diamino-6-hydroxy-4-(5-phosphoribosylamino)-pyrimidine + formate + 2 phosphate + 3 H(+) [RHEA:23704]

Sub-pathway: 5-amino-6-(D-ribitylamino)uracil from GTP
Step 1 of 4: GTP cyclohydrolase II (EC 3.5.4.25). Genes: ribA (AQJ67_41550, A0A117RI17), ribA (AQJ67_03100, A0A117RRW2)
  GTP + 4 H2O = 2,5-diamino-6-hydroxy-4-(5-phosphoribosylamino)-pyrimidine + formate + 2 phosphate + 3 H(+) [RHEA:23704]
Step 2 of 4: diaminohydroxyphosphoribosylaminopyrimidine deaminase (EC 3.5.4.26); 5-amino-6-(5-phosphoribosylamino)uracil reductase (EC 1.1.1.193). Genes: AQJ67_41560 (A0A117RI11)
  2,5-diamino-6-hydroxy-4-(5-phosphoribosylamino)-pyrimidine + H2O + H(+) = 5-amino-6-(5-phospho-D-ribosylamino)uracil + NH4(+) [RHEA:21868]
  5-amino-6-(5-phospho-D-ribitylamino)uracil + NADP(+) = 5-amino-6-(5-phospho-D-ribosylamino)uracil + NADPH + H(+) [RHEA:17845]

Sub-pathway: riboflavin from 2-hydroxy-3-oxobutyl phosphate and 5-amino-6-(D-ribitylamino)uracil
Step 1 of 2: 6,7-dimethyl-8-ribityllumazine synthase (EC 2.5.1.78). Genes: ribH (AQJ67_30300, A0A117RLE5)
  (2S)-2-hydroxy-3-oxobutyl phosphate + 5-amino-6-(D-ribitylamino)uracil = 6,7-dimethyl-8-(1-D-ribityl)lumazine + phosphate + 2 H2O + H(+) [RHEA:26152]

Pathway: riboflavin biosynthesis (cofactor biosynthesis) in Streptomyces caeruleatus.
